Cyanate degradation

Organism: Populus trichocarpa
Source: Plant Reactome R-PTI-1119586; GO: cyanate catabolic process (GO:0009440)

Inferred computationally, by protein orthology, from the curated rice pathway; names of forms and residue numbers follow that pathway's proteins.

Parent pathway: Inorganic nutrients metabolism

Steps in order:

Step 1. Cyanate lyase
Inputs: HCO3- + cyanate + H+
Outputs: CO2 + carbamate
Location: cytosol
Catalysed by: CYN, cyanate hydratase activity (EC 4.2.1.104)
Where:
  HCO3- = hydrogencarbonate
Followed by: step 2

Step 2. carbonic anhydrase
Inputs: CO2 + H2O
Outputs: HCO3-
Location: cytosol
Catalysed by: carbonate dehydratase, carbonate dehydratase activity (EC 4.2.1.1)
Where:
  carbonate dehydratase = any of Homologues of bifunctional monodehydroascorbate reductase and carbonic anhydrasenectarin-3 precursor (LOC_OS02G33030), LOC18100131, Homologues of carbonic anhydrase (LOC_OS01G45274), Homologues of carbonic anhydrase (LOC_OS09G28910)
  Homologues of bifunctional monodehydroascorbate reductase and carbonic anhydrasenectarin-3 precursor (LOC_OS02G33030) = any of LOC7491942, LOC7465269
  Homologues of carbonic anhydrase (LOC_OS01G45274) = any of LOC18101694, LOC7453765, LOC7460782, LOC7496826, Potri.015G075902.v4.1
  Homologues of carbonic anhydrase (LOC_OS09G28910) = any of LOC7468858, LOC7472540, LOC7485034

Genes (12): CYN, LOC18100131, LOC18101694, LOC7453765, LOC7460782, LOC7465269, LOC7468858, LOC7472540, LOC7485034, LOC7491942, LOC7496826, Potri.015G075902.v4.1